Organism: Sphingopyxis indica. Proteins placed by automatic annotation (unreviewed entries).

Sub-pathway: thiamine phosphate from 4-amino-2-methyl-5-diphosphomethylpyrimidine and 4-methyl-5-(2-phosphoethyl)-thiazole
Step 1 of 1: thiamine phosphate synthase (EC 2.5.1.3). Genes: thiE (SAMN06295955_101828, A0A239EL77)
  2-(2-carboxy-4-methylthiazol-5-yl)ethyl phosphate + 4-amino-2-methyl-5-(diphosphooxymethyl)pyrimidine + 2 H(+) = thiamine phosphate + CO2 + diphosphate [RHEA:47848]
  4-methyl-5-(2-phosphooxyethyl)-thiazole + 4-amino-2-methyl-5-(diphosphooxymethyl)pyrimidine + H(+) = thiamine phosphate + diphosphate [RHEA:22328]
  2-[(2R,5Z)-2-carboxy-4-methylthiazol-5(2H)-ylidene]ethyl phosphate + 4-amino-2-methyl-5-(diphosphooxymethyl)pyrimidine + 2 H(+) = thiamine phosphate + CO2 + diphosphate [RHEA:47844]

Sub-pathway: thiamine diphosphate from thiamine phosphate
Step 1 of 1: thiamine-phosphate kinase (EC 2.7.4.16). Genes: thiL (SAMN06295955_12143, A0A239LD55)
  thiamine phosphate + ATP = thiamine diphosphate + ADP [RHEA:15913]

Not placed at a step:
Member: phosphomethylpyrimidine synthase (EC 4.1.99.17). Genes: thiC (SAMN06295955_106218, A0A239I3G9)
  5-amino-1-(5-phospho-beta-D-ribosyl)imidazole + S-adenosyl-L-methionine = 4-amino-2-methyl-5-(phosphooxymethyl)pyrimidine + CO + 5'-deoxyadenosine + formate + L-methionine + 3 H(+) [RHEA:24840]
Member: thiazole synthase (EC 2.8.1.10). Genes: thiG (SAMN06295955_10195, A0A239D4T7)
  [ThiS sulfur-carrier protein]-C-terminal-Gly-aminoethanethioate + 2-iminoacetate + 1-deoxy-D-xylulose 5-phosphate = [ThiS sulfur-carrier protein]-C-terminal Gly-Gly + 2-[(2R,5Z)-2-carboxy-4-methylthiazol-5(2H)-ylidene]ethyl phosphate + 2 H2O + H(+) [RHEA:26297]
Other members. Genes: SAMN06295955_101624 (A0A239E6W6)

Pathway: thiamine diphosphate biosynthesis (cofactor biosynthesis) in Sphingopyxis indica.
